Flp/Tad pili in Halosolutus gelatinilyticus SQT-29-1

Genome GCF_023028105.1 (Euryarchaeota); 1 of 12 orthologous groups present.

- CpaA, Flp/Tad pilus assembly peptidase CpaA/TadV (COG4960): MUH00_RS07160 (WP_247003409.1, 355 aa)
Not found in this genome: CpaB (COG3745), CpaC (COG4964), CpaE (COG4963), CpaF (COG4962), Flp (COG3847), RcpB (COG6008), TadB (COG4965), TadC (COG2064), TadD (COG5010), TadE (COG4961), TadF (COG6007)
